L-methionine biosynthesis via de novo pathway in Poriferisphaera corsica

Class: Amino-acid biosynthesis. Proteins placed by automatic annotation (unreviewed entries).

Sub-pathway: L-homoserine from L-aspartate
Step 1 of 3: aspartate kinase (EC 2.7.2.4). Genes: yclM (KS4_24710, A0A517YW13)
  L-aspartate + ATP = 4-phospho-L-aspartate + ADP [RHEA:23776]
Step 2 of 3: aspartate-semialdehyde dehydrogenase (EC 1.2.1.11). Genes: asd2 (KS4_11460, A0A517YSB3)
  L-aspartate 4-semialdehyde + phosphate + NADP(+) = 4-phospho-L-aspartate + NADPH + H(+) [RHEA:24284]
Step 3 of 3: homoserine dehydrogenase (EC 1.1.1.3). Genes: hom (KS4_18690, A0A517YUB0)
  L-homoserine + NADP(+) = L-aspartate 4-semialdehyde + NADPH + H(+) [RHEA:15761]

Sub-pathway: L-methionine from L-homocysteine (MetH route)
Step 1 of 1: methionine synthase (EC 2.1.1.13). Genes: metH (KS4_23030, A0A517YVH5)
  (6S)-5-methyl-5,6,7,8-tetrahydrofolate + L-homocysteine = (6S)-5,6,7,8-tetrahydrofolate + L-methionine [RHEA:11172]

Sub-pathway: O-acetyl-L-homoserine from L-homoserine
Step 1 of 1: homoserine O-acetyltransferase (EC 2.3.1.31). Genes: metX (KS4_09680, A0A517YRS9)
  L-homoserine + acetyl-CoA = O-acetyl-L-homoserine + CoA [RHEA:13701]
